# Sulfur relay system - Actinomyces capricornis
KEGG pathway acap04122
Organism: Actinomyces capricornis (Prokaryotes > Bacteria > Actinomycetota > Actinomyces)
The steps and any description are KEGG's general ones. This genome's genes are matched to them by orthology.
Class: Genetic Information Processing > Folding, sorting and degradation

Interactions and regulation (reference wiring, genes placed by orthology)
* moaD2 binds MANAM107_04520 [moeZR].
* moaD2 activates MANAM107_04400 [MOCS2B].
* MANAM107_03140 [iscS] activates MANAM107_04520 [moeZR].

Genes
* MANAM107_03140: putative aminotransferase/cysteine desulfhydrase [K04487; EC 2.8.1.7]
* mnmA (MANAM107_03150): tRNA-specific 2-thiouridylase MnmA [K00566; EC 2.8.1.13]
* MANAM107_04400: hypothetical protein [K03635; EC 2.8.1.12]
* moaA (MANAM107_04380): GTP 3',8-cyclase [K03639; EC 4.1.99.22]
* moaD2 (MANAM107_04390): molybdopterin synthase sulfur carrier subunit [K03636]
* MANAM107_04520: molybdenum cofactor biosynthesis protein MoeB [K21147; EC 2.7.7.80, 2.7.7.-, 2.8.1.11, 2.8.1.-]
* MANAM107_04420: hypothetical protein [K03637; EC 4.6.1.17]
